Phosphatidylinositol signaling system - Esox lucius (northern pike)
KEGG pathway els04070
Organism: Esox lucius (northern pike) (Eukaryotes > Animals > Fishes > other Teleostei)
The steps and any description are KEGG's general ones. This genome's genes are matched to them by orthology.
Class: Environmental Information Processing > Signal transduction

## Reactions
  1D-myo-Inositol 3-phosphate => myo-Inositol. 1D-myo-Inositol 3-phosphate + H2O <=> myo-Inositol + Orthophosphate (R01187, EC 3.1.3.25). Catalysed by myo-inositol-1(or 4)-monophosphatase: impa2 (105019513), impa1 (105025109), impa2 (105031582).
  myo-Inositol + CDP-diacylglycerol => 1-Phosphatidyl-D-myo-inositol. CDP-diacylglycerol + myo-Inositol <=> CMP + 1-Phosphatidyl-D-myo-inositol (R01802, EC 2.7.8.11). Catalysed by CDP-diacylglycerol--inositol 3-phosphatidyltransferase: cdipt (105008260).
  1-Phosphatidyl-D-myo-inositol => 1,2-Diacyl-sn-glycerol + Inositol 1-phosphate. 1-Phosphatidyl-D-myo-inositol + H2O <=> Inositol 1-phosphate + 1,2-Diacyl-sn-glycerol (R03332, EC 3.1.4.11). Catalysed by phosphatidylinositol phospholipase C, gamma-1: 105011953, plcg1 (105013964); phosphatidylinositol phospholipase C, delta: plcd3a (105007252), plcd1a (105010329), plcd4b (105016179), plcd4a (105022523), plcd1b (105022998), plcd3b (105030417); phosphatidylinositol phospholipase C, beta: plcb3 (105007096), plcb2 (105015712), plcb1 (105017520), plcb4 (105017521), 105031658; phosphatidylinositol phospholipase C, gamma-2: plcg2 (105018577); phosphatidylinositol phospholipase C, epsilon: 105021417, plce1 (105025138).
  Inositol 1-phosphate => myo-Inositol. Inositol 1-phosphate + H2O <=> myo-Inositol + Orthophosphate (R01185, EC 3.1.3.25). Catalysed by myo-inositol-1(or 4)-monophosphatase: impa2, impa1.
  1,2-Diacyl-sn-glycerol => Phosphatidate. ATP + 1,2-Diacyl-sn-glycerol <=> ADP + Phosphatidate (R02240, EC 2.7.1.107). Catalysed by diacylglycerol kinase (ATP): dgkg (105016301), dgkab (105017091), dgkzb (105018666), dgke (105021553), dgkb (105021897), dgkh (105021916), dgkaa (105022307), dgki (105025667), dgkza (105027324), si:dkey-172j4.3 (105028228), dgkd (105029822), dgkq (105029903).
  Phosphatidate => CDP-diacylglycerol. CTP + Phosphatidate <=> Diphosphate + CDP-diacylglycerol (R01799, EC 2.7.7.41). Catalysed by phosphatidate cytidylyltransferase: cds2 (105014360), cds1 (105014571).
  1-Phosphatidyl-D-myo-inositol => 1-Phosphatidyl-1D-myo-inositol 4-phosphate. ATP + 1-Phosphatidyl-D-myo-inositol <=> ADP + 1-Phosphatidyl-1D-myo-inositol 4-phosphate (R03361, EC 2.7.1.67). Catalysed by phosphatidylinositol 4-kinase A: pi4kab (105006710), pi4kaa (105031134); phosphatidylinositol 4-kinase type 2: pi4k2a (105006851), pi4k2b (105020814), 105021390; phosphatidylinositol 4-kinase B: 105012700, pi4kb (105018870).
  1-Phosphatidyl-1D-myo-inositol 4-phosphate => 1-Phosphatidyl-D-myo-inositol 4,5-bisphosphate. ATP + 1-Phosphatidyl-1D-myo-inositol 4-phosphate <=> ADP + 1-Phosphatidyl-D-myo-inositol 4,5-bisphosphate (R03469, EC 2.7.1.68). Catalysed by 1-phosphatidylinositol-4-phosphate 5-kinase: 105008609, pip5k1ca (105011662), pip5k1bb (105014287), pip5k1ba (105015056), 105022262, 105029228.
  1-Phosphatidyl-D-myo-inositol 4,5-bisphosphate => D-myo-Inositol 1,4,5-trisphosphate + 1,2-Diacyl-sn-glycerol. 1-Phosphatidyl-D-myo-inositol 4,5-bisphosphate + H2O <=> D-myo-Inositol 1,4,5-trisphosphate + 1,2-Diacyl-sn-glycerol (R03435, EC 3.1.4.11). Catalysed by phosphatidylinositol phospholipase C, gamma-1: 105011953, plcg1; phosphatidylinositol phospholipase C, delta: plcd3a, plcd1a, plcd4b, plcd4a, plcd1b, plcd3b; phosphatidylinositol phospholipase C, beta: plcb3, plcb2, plcb1, plcb4, 105031658; phosphatidylinositol phospholipase C, gamma-2: plcg2; phosphatidylinositol phospholipase C, epsilon: 105021417, plce1.
  D-myo-Inositol 1,4,5-trisphosphate => 1D-myo-Inositol 1,4-bisphosphate. D-myo-Inositol 1,4,5-trisphosphate + H2O <=> 1D-myo-Inositol 1,4-bisphosphate + Orthophosphate (R03394, EC 3.1.3.56). Catalysed by inositol polyphosphate 5-phosphatase INPP5A: inpp5a (105010721), inpp5l (105014248).
  1D-myo-Inositol 1,4-bisphosphate => myo-Inositol 4-phosphate. 1D-myo-Inositol 1,3,4-trisphosphate + H2O <=> D-myo-Inositol 3,4-bisphosphate + Orthophosphate (R03427, EC 3.1.3.57). Catalysed by inositol polyphosphate 1-phosphatase: inpp1 (105017082).
  myo-Inositol 4-phosphate => myo-Inositol. myo-Inositol 4-phosphate + H2O <=> myo-Inositol + Orthophosphate (R01186, EC 3.1.3.25). Catalysed by myo-inositol-1(or 4)-monophosphatase: impa2, impa1.
  D-myo-Inositol 1,4,5-trisphosphate => 1D-myo-Inositol 1,3,4,5-tetrakisphosphate. ATP + D-myo-Inositol 1,4,5-trisphosphate <=> ADP + 1D-myo-Inositol 1,3,4,5-tetrakisphosphate (R03433, EC 2.7.1.127). Catalysed by 1D-myo-inositol-triphosphate 3-kinase: itpkcb (105011838), itpka (105015741), itpkb (105017751), si:ch73-22a13.3 (105026737), itpkca (105026977).
  1D-myo-Inositol 1,3,4,5-tetrakisphosphate => 1D-myo-Inositol 1,3,4-trisphosphate. 1D-myo-Inositol 1,3,4,5-tetrakisphosphate + H2O <=> 1D-myo-Inositol 1,3,4-trisphosphate + Orthophosphate (R03430, EC 3.1.3.56). Catalysed by inositol polyphosphate 5-phosphatase INPP5A: inpp5a, inpp5l.
  1D-myo-Inositol 1,3,4-trisphosphate => D-myo-Inositol 3,4-bisphosphate. 1D-myo-Inositol 1,4-bisphosphate + H2O <=> myo-Inositol 4-phosphate + Orthophosphate (R03393, EC 3.1.3.57). Catalysed by inositol polyphosphate 1-phosphatase: inpp1.
  1D-myo-Inositol 1,3,4-trisphosphate => 1D-myo-Inositol 1,3,4,6-tetrakisphosphate. ATP + 1D-myo-Inositol 1,3,4-trisphosphate <=> ADP + 1D-myo-Inositol 1,3,4,6-tetrakisphosphate (R03429, EC 2.7.1.159). Catalysed by inositol-1,3,4-trisphosphate 5/6-kinase / inositol-tetrakisphosphate 1-kinase: itpk1b (105015588), itpk1a (105017670).
  1D-myo-Inositol 1,3,4,6-tetrakisphosphate => 1D-myo-Inositol 1,3,4,5,6-pentakisphosphate. ATP + 1D-myo-Inositol 1,3,4,6-tetrakisphosphate <=> ADP + 1D-myo-Inositol 1,3,4,5,6-pentakisphosphate (R03478, EC 2.7.1.140). Catalysed by inositol-polyphosphate multikinase: ipmkb (105006191).
  1D-myo-Inositol 1,3,4,5,6-pentakisphosphate => Phytic acid. Phytic acid + ADP <=> 1D-myo-Inositol 1,3,4,5,6-pentakisphosphate + ATP (R05202, EC 2.7.1.158). Catalysed by inositol-pentakisphosphate 2-kinase: ippk (105013487).
  Phytic acid => 1-Diphosinositol pentakisphosphate. ATP + Phytic acid <=> ADP + 1-Diphosinositol pentakisphosphate (R05799, EC 2.7.4.24). Catalysed by inositol-hexakisphosphate/diphosphoinositol-pentakisphosphate 1-kinase: ppip5k1a (105015023), ppip5k2 (105020458), ppip5k1b (105028542).
  1-Diphosinositol pentakisphosphate => 1D-myo-Inositol 1,5-bis(diphosphate) 2,3,4,6-tetrakisphosphate. ATP + 1-Diphosinositol pentakisphosphate <=> ADP + 1D-myo-Inositol 1,5-bis(diphosphate) 2,3,4,6-tetrakisphosphate (R10548, EC 2.7.4.21). Catalysed by inositol-hexakisphosphate 5-kinase: ip6k1 (105008910), ip6k2b (105017178), 109614610.
  Phytic acid => 5-PP-InsP5. ATP + Phytic acid <=> ADP + 5-PP-InsP5 (R09087, EC 2.7.4.21). Catalysed by inositol-hexakisphosphate 5-kinase: ip6k1, ip6k2b, 109614610.
  5-PP-InsP5 => 1D-myo-Inositol 1,5-bis(diphosphate) 2,3,4,6-tetrakisphosphate. ATP + 5-PP-InsP5 <=> ADP + 1D-myo-Inositol 1,5-bis(diphosphate) 2,3,4,6-tetrakisphosphate (R08964, EC 2.7.4.24). Catalysed by inositol-hexakisphosphate/diphosphoinositol-pentakisphosphate 1-kinase: ppip5k1a, ppip5k2, ppip5k1b.
  1D-myo-Inositol 1,3,4-trisphosphate => D-myo-Inositol 1,3-bisphosphate. 1D-myo-Inositol 1,3,4-trisphosphate + H2O <=> D-myo-Inositol 1,3-bisphosphate + Orthophosphate (R10950, EC 3.1.3.66). Catalysed by inositol polyphosphate-4-phosphatase: inpp4ab (105019823), inpp4b (105020950).
  D-myo-Inositol 1,3-bisphosphate => Inositol 1-phosphate. D-myo-Inositol 1,3-bisphosphate + H2O <=> Inositol 1-phosphate + Orthophosphate (R03330, EC 3.1.3.64). Catalysed by myotubularin: mtm1 (105027660).
  1D-myo-Inositol 1,3,4,5-tetrakisphosphate => 1D-myo-Inositol 1,3,4,5,6-pentakisphosphate. ATP + 1D-myo-Inositol 1,3,4,5-tetrakisphosphate <=> ADP + 1D-myo-Inositol 1,3,4,5,6-pentakisphosphate (R10953, EC 2.7.1.151). Catalysed by inositol-polyphosphate multikinase: ipmkb.
  D-myo-Inositol 1,4,5-trisphosphate => 1D-myo-Inositol 1,4,5,6-tetrakisphosphate. ATP + D-myo-Inositol 1,4,5-trisphosphate <=> ADP + 1D-myo-Inositol 1,4,5,6-tetrakisphosphate (R05800, EC 2.7.1.151). Catalysed by inositol-polyphosphate multikinase: ipmkb.
  1D-myo-Inositol 1,4,5,6-tetrakisphosphate => 1D-myo-Inositol 1,3,4,5,6-pentakisphosphate. ATP + 1D-myo-Inositol 1,4,5,6-tetrakisphosphate <=> ADP + 1D-myo-Inositol 1,3,4,5,6-pentakisphosphate (R05801, EC 2.7.1.151). Catalysed by inositol-polyphosphate multikinase: ipmkb.
  1-Phosphatidyl-D-myo-inositol 4,5-bisphosphate => 1-Phosphatidyl-1D-myo-inositol 4-phosphate. 1-Phosphatidyl-D-myo-inositol 4,5-bisphosphate + H2O <=> 1-Phosphatidyl-1D-myo-inositol 4-phosphate + Orthophosphate (R04404, EC 3.1.3.36). Catalysed by inositol polyphosphate 5-phosphatase INPP5B/F: ocrl (105006615), inpp5b (105027176); inositol polyphosphate 5-phosphatase INPP5E: inpp5e (105014130); synaptojanin: synj1 (105008024).
  1-Phosphatidyl-1D-myo-inositol 4-phosphate => 1-Phosphatidyl-1D-myo-inositol 3,4-bisphosphate. ATP + 1-Phosphatidyl-1D-myo-inositol 4-phosphate <=> ADP + 1-Phosphatidyl-1D-myo-inositol 3,4-bisphosphate (R05795, EC 2.7.1.154). Catalysed by phosphatidylinositol-4-phosphate 3-kinase: pik3c2b (105016798), pik3c2a (105018471), pik3c2g (105028898); phosphoinositide-3-kinase regulatory subunit alpha/beta/delta: pik3r1 (105015144), 105021974, pik3r3b (105024545), 105025378, 105026229, pik3r2 (109614581).
  1-Phosphatidyl-1D-myo-inositol 3,4-bisphosphate => 1-Phosphatidyl-1D-myo-inositol 3-phosphate. D-myo-Inositol 3,4-bisphosphate + H2O <=> 1D-myo-Inositol 3-phosphate + Orthophosphate (R04372, EC 3.1.3.66). Catalysed by inositol polyphosphate-4-phosphatase: inpp4ab, inpp4b.
  1-Phosphatidyl-1D-myo-inositol 3-phosphate => 1-Phosphatidyl-D-myo-inositol. 1-Phosphatidyl-1D-myo-inositol 3-phosphate + H2O <=> 1-Phosphatidyl-D-myo-inositol + Orthophosphate (R03363, EC 3.1.3.64, 3.1.3.67). Catalysed by myotubularin: mtm1; phosphatidylinositol-3,4,5-trisphosphate 3-phosphatase and dual-specificity protein phosphatase PTEN: ptenb (105006284), ptena (105010650).
  1-Phosphatidyl-D-myo-inositol => 1-Phosphatidyl-1D-myo-inositol 3-phosphate. ATP + 1-Phosphatidyl-D-myo-inositol <=> ADP + 1-Phosphatidyl-1D-myo-inositol 3-phosphate (R03362, EC 2.7.1.137, 2.7.1.154). Catalysed by phosphatidylinositol 3-kinase: pik3c3 (105020543); phosphatidylinositol-4-phosphate 3-kinase: pik3c2b, pik3c2a, pik3c2g; phosphoinositide-3-kinase regulatory subunit alpha/beta/delta: pik3r1, 105021974, pik3r3b, 105025378, 105026229, pik3r2.
  1-Phosphatidyl-1D-myo-inositol 3-phosphate => 1-Phosphatidyl-1D-myo-inositol 3,5-bisphosphate. ATP + 1-Phosphatidyl-1D-myo-inositol 3-phosphate <=> ADP + 1-Phosphatidyl-1D-myo-inositol 3,5-bisphosphate (R05802, EC 2.7.1.150). Catalysed by 1-phosphatidylinositol-3-phosphate 5-kinase: pikfyve (105016282).
  1-Phosphatidyl-1D-myo-inositol 3,5-bisphosphate => 1-Phosphatidyl-1D-myo-inositol 5-phosphate. 1-Phosphatidyl-1D-myo-inositol 3,5-bisphosphate + H2O <=> 1-Phosphatidyl-1D-myo-inositol 5-phosphate + Orthophosphate (R10928, EC 3.1.3.95). Catalysed by myotubularin: mtm1; myotubularin-related protein 1/2: mtmr2 (105025988), mtmr1a (105027659); myotubularin-related protein 3/4: mtmr3 (105014193), mtmr4 (106023667); myotubularin-related protein 6/7/8: mtmr8 (105006454), mtmr7b (105021026), mtmr6 (105025643), mtmr7a (105026550); myotubularin-related protein 14: mtmr14 (105024794).
  1-Phosphatidyl-1D-myo-inositol 5-phosphate => 1-Phosphatidyl-D-myo-inositol 4,5-bisphosphate. ATP + 1-Phosphatidyl-1D-myo-inositol 5-phosphate <=> ADP + 1-Phosphatidyl-D-myo-inositol 4,5-bisphosphate (R05803, EC 2.7.1.149). Catalysed by 1-phosphatidylinositol-5-phosphate 4-kinase: pip4k2ca (105013615), 105016973, pip4k2b (105021458), pip4k2aa (105022032).
  1-Phosphatidyl-D-myo-inositol 4,5-bisphosphate => Phosphatidylinositol-3,4,5-trisphosphate. ATP + 1-Phosphatidyl-D-myo-inositol 4,5-bisphosphate <=> ADP + Phosphatidylinositol-3,4,5-trisphosphate (R04545, EC 2.7.1.153). Catalysed by phosphatidylinositol-4,5-bisphosphate 3-kinase catalytic subunit alpha/beta/delta: zgc:158659 (105009929), pik3ca (105025897), pik3cd (105026926), 105028918, pik3cb (105029118); phosphoinositide-3-kinase regulatory subunit alpha/beta/delta: pik3r1, 105021974, pik3r3b, 105025378, 105026229, pik3r2.
  Phosphatidylinositol-3,4,5-trisphosphate => 1-Phosphatidyl-D-myo-inositol 4,5-bisphosphate. Phosphatidylinositol-3,4,5-trisphosphate + H2O <=> 1-Phosphatidyl-D-myo-inositol 4,5-bisphosphate + Orthophosphate (R04513, EC 3.1.3.67). Catalysed by phosphatidylinositol-3,4,5-trisphosphate 3-phosphatase and dual-specificity protein phosphatase PTEN: ptenb, ptena.
  1-Phosphatidyl-D-myo-inositol 4,5-bisphosphate => 1-Phosphatidyl-1D-myo-inositol 5-phosphate. 1-Phosphatidyl-D-myo-inositol 4,5-bisphosphate + H2O <=> 1-Phosphatidyl-1D-myo-inositol 5-phosphate + Orthophosphate (R08981, EC 3.1.3.78). Catalysed by phosphatidylinositol-4,5-bisphosphate 4-phosphatase: pip4p2 (105006704), pip4p1a (105024555), pip4p1b (105030639).
  Phosphatidylinositol-3,4,5-trisphosphate => 1-Phosphatidyl-1D-myo-inositol 3,4-bisphosphate. Phosphatidylinositol-3,4,5-trisphosphate + H2O <=> 1-Phosphatidyl-1D-myo-inositol 3,4-bisphosphate + Orthophosphate (R09827, EC 3.1.3.36, 3.1.3.86). Catalysed by inositol polyphosphate 5-phosphatase INPP5B/F: ocrl, inpp5b; phosphatidylinositol-3,4,5-trisphosphate 5-phosphatase 1: inpp5d (105029544); phosphatidylinositol-3,4,5-trisphosphate 5-phosphatase 2: inppl1b (105029605); inositol polyphosphate 5-phosphatase INPP5E: inpp5e; synaptojanin: synj1.
  1-Phosphatidyl-1D-myo-inositol 3,4-bisphosphate => 1-Phosphatidyl-1D-myo-inositol 4-phosphate. 1-Phosphatidyl-1D-myo-inositol 3,4-bisphosphate + H2O <=> 1-Phosphatidyl-1D-myo-inositol 4-phosphate + Orthophosphate (R06875, EC 3.1.3.64). Catalysed by myotubularin: mtm1.
  1-Phosphatidyl-1D-myo-inositol 4-phosphate => 1,2-Diacyl-sn-glycerol + 1D-myo-Inositol 1,4-bisphosphate. 1-Phosphatidyl-1D-myo-inositol 4-phosphate + H2O <=> 1D-myo-Inositol 1,4-bisphosphate + 1,2-Diacyl-sn-glycerol (R10952, EC 3.1.4.11). Catalysed by phosphatidylinositol phospholipase C, gamma-1: 105011953, plcg1; phosphatidylinositol phospholipase C, delta: plcd3a, plcd1a, plcd4b, plcd4a, plcd1b, plcd3b; phosphatidylinositol phospholipase C, beta: plcb3, plcb2, plcb1, plcb4, 105031658; phosphatidylinositol phospholipase C, gamma-2: plcg2; phosphatidylinositol phospholipase C, epsilon: 105021417, plce1.
  1-Phosphatidyl-1D-myo-inositol 4-phosphate => 1-Phosphatidyl-D-myo-inositol. 1-Phosphatidyl-1D-myo-inositol 4-phosphate + H2O <=> 1-Phosphatidyl-D-myo-inositol + Orthophosphate (R11680, EC 3.1.3.-). Catalysed by phosphatidylinositol 4-phosphatase: sacm1la (105012328), sacm1lb (105019184); phosphatidylinositol 4-phosphatase: inpp5f (105028642).
  1-Phosphatidyl-D-myo-inositol => 1-Phosphatidyl-1D-myo-inositol 5-phosphate. ATP + 1-Phosphatidyl-D-myo-inositol <=> ADP + 1-Phosphatidyl-1D-myo-inositol 5-phosphate (R10951, EC 2.7.1.150). Catalysed by 1-phosphatidylinositol-3-phosphate 5-kinase: pikfyve.

## Other genes on the map
  bpnt2 (105006788): inositol monophosphatase 3 isoform X1 [K15759; EC 3.1.3.7]
  105009402: protein kinase C beta type-like isoform X4 [K19662; EC 2.7.11.13]
  calm3a (105012083): calmodulin-3 [K02183]
  105013934: calmodulin-like protein 4 [K02183]
  calm1a (105015473): calmodulin [K02183]
  105017006: inositol 1,4,5-trisphosphate receptor type 1 isoform X1 [K04958]
  itpr1b (105017428): inositol 1,4,5-trisphosphate receptor type 1 isoform X1 [K04958]
  105017693: calmodulin [K02183]
  calml4b (105018659): calmodulin-like protein 4 isoform X2 [K02183]
  prkcg (105019084): protein kinase C alpha type [K19663; EC 2.7.11.13]
  prkcaa (105021568): protein kinase C alpha type isoform X1 [K02677; EC 2.7.11.13]
  itpr2 (105022141): inositol 1,4,5-trisphosphate receptor type 2 isoform X1 [K04959]
  calml6 (105025440): LOW QUALITY PROTEIN: calmodulin-like protein 6 [K02183]
  prkcab (105026133): protein kinase C alpha type isoform X1 [K02677; EC 2.7.11.13]
  itpr3 (105027760): inositol 1,4,5-trisphosphate receptor type 3 isoform X1 [K04960]
  calm3b (105028068): calmodulin [K02183]
  prkcbb (105030718): protein kinase C beta type isoform X2 [K19662; EC 2.7.11.13]
  calm2a (105030792): calmodulin [K02183]
  114839877: rab11 family-interacting protein 4A-like [K02183]

## Compounds on the reference map, across all species
Calcium cation; myo-Inositol; CDP-diacylglycerol; Phosphatidate; 1,2-Diacyl-sn-glycerol; Inositol 1-phosphate; 1-Phosphatidyl-D-myo-inositol; Phytic acid; 1D-myo-Inositol 1,4-bisphosphate; 1D-myo-Inositol 1,3,4-trisphosphate; D-myo-Inositol 1,4,5-trisphosphate; 1D-myo-Inositol 1,3,4,5-tetrakisphosphate; 1-Phosphatidyl-1D-myo-inositol 4-phosphate; 1D-myo-Inositol 1,3,4,5,6-pentakisphosphate; myo-Inositol 4-phosphate; 1D-myo-Inositol 3-phosphate; D-myo-Inositol 1,3-bisphosphate; D-myo-Inositol 3,4-bisphosphate; 1D-myo-Inositol 1,3,4,6-tetrakisphosphate; 1-Phosphatidyl-1D-myo-inositol 3-phosphate; 1-Phosphatidyl-D-myo-inositol 4,5-bisphosphate; Phosphatidylinositol-3,4,5-trisphosphate; 1-Diphosinositol pentakisphosphate; 5-PP-InsP5; 1-Phosphatidyl-1D-myo-inositol 3,4-bisphosphate; 1D-myo-Inositol 1,4,5,6-tetrakisphosphate; 1-Phosphatidyl-1D-myo-inositol 3,5-bisphosphate; 1-Phosphatidyl-1D-myo-inositol 5-phosphate; 1D-myo-Inositol 1,5-bis(diphosphate) 2,3,4,6-tetrakisphosphate

## Related pathways
  Calcium signaling pathway; Endocytosis; Focal adhesion
